Propanoate metabolism - Planococcus kocurii
KEGG pathway pku00640
Organism: Planococcus kocurii (Prokaryotes > Bacteria > Bacilli > Planococcus)
Genes are placed on KEGG's reference pathway by orthology. The organism may not use every step.
Class: Metabolism > Carbohydrate metabolism

Propanoyl-CoA metabolism, propanoyl-CoA => succinyl-CoA (module M00741, partly present)
Step 1: Propanoyl-CoA => (S)-Methylmalonyl-CoA. ATP + Propanoyl-CoA + HCO3- <=> ADP + Orthophosphate + (S)-Methylmalonyl-CoA (R01859, EC 6.4.1.3). Catalysed by propionyl-CoA carboxylase beta subunit: AUO94_09210.
Step 2: (S)-Methylmalonyl-CoA <=> (R)-Methylmalonyl-CoA. (R)-Methylmalonyl-CoA <=> (S)-Methylmalonyl-CoA (R02765, EC 5.1.99.1). Catalysed by methylmalonyl-CoA/ethylmalonyl-CoA epimerase: AUO94_09215.
Step 3: (R)-Methylmalonyl-CoA <=> Succinyl-CoA (R00833, EC 5.4.99.2). Catalysed by methylmalonyl-CoA mutase: AUO94_09235, AUO94_09240.

Further reactions
* Propanoyl-CoA <=> Propenoyl-CoA. Electron-transferring flavoprotein + Propanoyl-CoA <=> Reduced electron-transferring flavoprotein + Propenoyl-CoA (R04432, EC 1.3.8.1). Catalysed by butyryl-CoA dehydrogenase: AUO94_03500.
* Propanoyl-CoA <=> Propionyladenylate. Propionyladenylate + CoA <=> AMP + Propanoyl-CoA (R00926, EC 6.2.1.1). Catalysed by acetyl-CoA synthetase: AUO94_10660, AUO94_10725.
* Propionyladenylate <=> Propanoate. ATP + Propanoate <=> Diphosphate + Propionyladenylate (R01354, EC 6.2.1.1). Catalysed by acetyl-CoA synthetase: AUO94_10660, AUO94_10725.
* Thiamin diphosphate + 2-Oxobutanoate => 2-(alpha-Hydroxypropyl)thiamine diphosphate. 2-Oxobutanoate + Thiamin diphosphate <=> 2-(alpha-Hydroxypropyl)thiamine diphosphate + CO2 (R10996, EC 1.2.4.4). Catalysed by 2-oxoisovalerate dehydrogenase E1 component subunit alpha: AUO94_09255; 2-oxoisovalerate dehydrogenase E1 component subunit beta: AUO94_09250.
* 2-(alpha-Hydroxypropyl)thiamine diphosphate + Enzyme N6-(lipoyl)lysine <=> Enzyme N6-(S-propyldihydrolipoyl)lysine + Thiamin diphosphate (R10997, EC 1.2.4.4). Catalysed by 2-oxoisovalerate dehydrogenase E1 component subunit alpha: AUO94_09255; 2-oxoisovalerate dehydrogenase E1 component subunit beta: AUO94_09250.
* Enzyme N6-(S-propyldihydrolipoyl)lysine => Enzyme N6-(dihydrolipoyl)lysine + Propanoyl-CoA. Propanoyl-CoA + Enzyme N6-(dihydrolipoyl)lysine <=> CoA + Enzyme N6-(S-propyldihydrolipoyl)lysine (R10998, EC 2.3.1.168). Catalysed by 2-oxoisovalerate dehydrogenase E2 component (dihydrolipoyl transacylase): AUO94_09245.
* Enzyme N6-(dihydrolipoyl)lysine => Enzyme N6-(lipoyl)lysine. Enzyme N6-(dihydrolipoyl)lysine + NAD+ <=> Enzyme N6-(lipoyl)lysine + NADH + H+ (R07618, EC 1.8.1.4). Catalysed by dihydrolipoyl dehydrogenase: AUO94_05575, AUO94_09260.
* Propenoyl-CoA => Propanoyl-CoA. Propanoyl-CoA + NADP+ <=> Propenoyl-CoA + NADPH + H+ (R00919, EC 1.3.1.-). Catalysed by acrylyl-CoA reductase (NADPH): AUO94_01790.
* Acetyl-CoA => Malonyl-CoA. ATP + Acetyl-CoA + HCO3- <=> ADP + Orthophosphate + Malonyl-CoA (R00742, EC 6.4.1.2). Catalysed by acetyl-CoA carboxylase, biotin carboxylase subunit: AUO94_05780, AUO94_09350; acetyl-CoA carboxylase carboxyl transferase subunit alpha: AUO94_10540; acetyl-CoA carboxylase carboxyl transferase subunit beta: AUO94_10545; acetyl-CoA carboxylase biotin carboxyl carrier protein: AUO94_05785, AUO94_09355.
* Succinate <=> Succinyl-CoA. ATP + Succinate + CoA <=> ADP + Orthophosphate + Succinyl-CoA (R00405, EC 6.2.1.5). Catalysed by succinyl-CoA synthetase alpha subunit: AUO94_06185; succinyl-CoA synthetase beta subunit: sucC (AUO94_06180).
* Glycerone phosphate => Methylglyoxal. Glycerone phosphate <=> Methylglyoxal + Orthophosphate (R01016, EC 4.2.3.3). Catalysed by methylglyoxal synthase: AUO94_06865.

Compounds on the reference map, across all species
Acetyl-CoA; Succinate; Thiamin diphosphate; Malonyl-CoA; Succinyl-CoA; beta-Alanine; Propanoyl-CoA; 2-Oxobutanoate; Glycerone phosphate; Propanoate; (S)-Lactate; 3-Oxopropanoate; (S)-Lactaldehyde; Propanal; Acrylic acid; Methylglyoxal; Propane-1,2-diol; (S)-Methylmalonyl-CoA; Propynoate; Lactoyl-CoA; Propenoyl-CoA; 3-Hydroxypropanoate; (R)-Methylmalonyl-CoA; Methylmalonate; 2-Methylcitrate; beta-Alanyl-CoA; Propanoyl phosphate; (Z)-But-2-ene-1,2,3-tricarboxylate; (2S,3R)-3-Hydroxybutane-1,2,3-tricarboxylate; Hydroxyacetone; 3-Hydroxypropionyl-CoA; Propane-1-ol; Propionyladenylate; 2-Hydroxybutanoic acid; 3-Oxopropionyl-CoA; (S)-Methylmalonate semialdehyde; Enzyme N6-(lipoyl)lysine; Enzyme N6-(dihydrolipoyl)lysine; 2-(alpha-Hydroxypropyl)thiamine diphosphate; Enzyme N6-(S-propyldihydrolipoyl)lysine; 2-Methyl-trans-aconitate

Related pathways
* Glycolysis / Gluconeogenesis; Citrate cycle (TCA cycle); Glycine, serine and threonine metabolism; Cysteine and methionine metabolism; Valine, leucine and isoleucine degradation; beta-Alanine metabolism; Pyruvate metabolism; C5-Branched dibasic acid metabolism; Pantothenate and CoA biosynthesis
